EMBL GEMs Myroides odoratus DSM 2801: Nucleotides and nucleic acids
Organism: Myroides odoratus DSM 2801
3 reactions and 3 genes.
The model file names no subsystems; reactions are grouped by the subsystem or pathway that their identifiers have in BiGG, VMH, KEGG or MetaCyc, so a group may be only a fragment of its pathway.

- ATP + Deoxycytidine → ADP + DCMP + H+ in the cytosol. Deoxycytidine kinase (EC 2.7.1.145, 2.7.1.213, 2.7.1.74), encoded by I6I88_RS01870 [WP_002990065_1].
- ATP + Deoxyinosine → ADP + DIMP in the cytosol. Deoxyinosine kinase, encoded by folK [WP_002989972_1].
- ATP + 2-(Formamido)-N1-(5-phospho-D-ribosyl)acetamidine → ADP + 5-amino-1-(5-phospho-D-ribosyl)imidazole + H+ + Phosphate in the cytosol. Phosphoribosylaminoimidazole synthetase (EC 6.3.3.1), encoded by I6I88_RS04455 [WP_002991187_1].